MapMan bin: Protein biosynthesis > ribosome biogenesis > rRNA biosynthesis
Species: Lonicera japonica
Database: MapMan bin assignment (PLAZA 5.0)
Identifier: 17.1.1
Parent bin: Protein biosynthesis > ribosome biogenesis
Child terms with annotated genes: Protein biosynthesis > ribosome biogenesis > rRNA biosynthesis > rRNA transcription (4); Protein biosynthesis > ribosome biogenesis > rRNA biosynthesis > post-transcriptional rRNA modification (17); Protein biosynthesis > ribosome biogenesis > rRNA biosynthesis > rRNA processing factor (APUM23) (1); Protein biosynthesis > ribosome biogenesis > rRNA biosynthesis > rRNA processing factor (IRP1) (2); Protein biosynthesis > ribosome biogenesis > rRNA biosynthesis > rRNA processing factor (RRP1) (2); Protein biosynthesis > ribosome biogenesis > rRNA biosynthesis > RNA helicase (ROK1) (1); Protein biosynthesis > ribosome biogenesis > rRNA biosynthesis > RNA endonuclease (FCF1) (1); Protein biosynthesis > ribosome biogenesis > rRNA biosynthesis > ITS1 rRNA removal (4); Protein biosynthesis > ribosome biogenesis > rRNA biosynthesis > ITS2 rRNA removal (3)

Protein biosynthesis > ribosome biogenesis > rRNA biosynthesis > rRNA transcription (4):
- Lj2C1116T3
- Lj1C175T4
- Lj3C850T20
- Lj6C719G16

Protein biosynthesis > ribosome biogenesis > rRNA biosynthesis > post-transcriptional rRNA modification (17):
- Lj5C681T1
- Lj1C734T7
- Lj7A493G35
- Lj9A707T56
- Lj7A481T49
- Lj5C228T13
- Lj3A938T44
- Lj2A1060T44
- Lj9C476G21
- Lj1C1003T2
- Lj9A577G54
- Lj1P155T24
- Lj8C19T10
- Lj4A211T65
- Lj5A335G22
- Lj7C624G8
- Lj9A673T47

Protein biosynthesis > ribosome biogenesis > rRNA biosynthesis > rRNA processing factor (APUM23) (1):
Lj9C538T8

Protein biosynthesis > ribosome biogenesis > rRNA biosynthesis > rRNA processing factor (IRP1) (2):
Lj2C1127G11 Lju41A30T60

Protein biosynthesis > ribosome biogenesis > rRNA biosynthesis > rRNA processing factor (RRP1) (2):
Lju432C4G13, Lju50A4T51

Protein biosynthesis > ribosome biogenesis > rRNA biosynthesis > RNA helicase (ROK1) (1):
Lj1A541G25

Protein biosynthesis > ribosome biogenesis > rRNA biosynthesis > RNA endonuclease (FCF1) (1):
Lj9C594T5

Protein biosynthesis > ribosome biogenesis > rRNA biosynthesis > ITS1 rRNA removal (4):
- Lj9A321T79
- Lj1A848T59
- Lj8A158G80
- Lj6A677T80

Protein biosynthesis > ribosome biogenesis > rRNA biosynthesis > ITS2 rRNA removal (3):
Lj2C487T6, Lj5C118G23, Lj6A683G52
